Pathway: Sesquiterpenoid and triterpenoid biosynthesis - Halovivax ruber
KEGG pathway hru00909
Organism: Halovivax ruber (Prokaryotes > Archaea > Methanobacteriota > Halovivax)
The steps and any description are KEGG's general ones. This genome's genes are matched to them by orthology.
Class: Metabolism > Metabolism of terpenoids and polyketides

[Reactions]
* trans,trans-Farnesyl diphosphate => Presqualene diphosphate. 2 trans,trans-Farnesyl diphosphate <=> Diphosphate + Presqualene diphosphate (R00702, EC 2.5.1.21). Catalysed by farnesyl-diphosphate farnesyltransferase: Halru_1244.
* Presqualene diphosphate => Squalene. Presqualene diphosphate + NADPH + H+ <=> Diphosphate + Squalene + NADP+ (R02872, EC 2.5.1.21). Catalysed by farnesyl-diphosphate farnesyltransferase: Halru_1244.
